palmitate biosynthesis II (type II fatty acid synthase) in Chondrus crispus
Subsystem of ccrgem Chondrus 1.3, a genome-scale metabolic model of Chondrus crispus. It holds 31 reactions and 14 genes.

1. acetoacetyl-[acyl-carrier protein] reductase
   an acetoacetyl-[acp] + H+ + NADPH => NADP+ + a (3R)-3-hydroxybutanoyl-[acp]  (cytosol)
   Genes: (CHC_T00008557001) or (CHC_T00008477001) or (CHC_T00008496001) or (CHC_T00008517001_1)

2. (3R)-3-hydroxybutanoyl-[acyl-carrier-protein] hydratase
   a (3R)-3-hydroxybutanoyl-[acp] => a crotonyl-[acp] + H2O  (cytosol)
   Genes: CHC_T00009190001_1

3. crotonyl-[acp] reductase
   H+ + NADH + a crotonyl-[acp] => NAD+ + a butyryl-[acp]  (cytosol)
   Genes: CHC_T00009325001_1

4. 3-oxo-hexanoyl-[acyl-carrier protein] synthase
   a butyryl-[acp] + H+ + a malonyl-[acp] => a 3-oxo-hexanoyl-[acp] + CO2 + a holo-[acyl-carrier protein]  (cytosol)
   Genes: (CHC_T00009465001_1) or (CHC_T00009465001)

5. 3-hydroxyhexanoyl-[acyl-carrier protein] reductase
   NADPH + a 3-oxo-hexanoyl-[acp] + H+ => NADP+ + a (3R)-3-hydroxyhexanoyl-[acp]  (cytosol)
   Genes: (CHC_T00008557001) or (CHC_T00008477001) or (CHC_T00008496001) or (CHC_T00008517001_1)

6. (3R)-3-Hydroxybutanoyl-[acyl-carrier-protein] hydro-lyase
   a (3R)-3-hydroxyhexanoyl-[acp] => a trans hex-2-enoyl-[acp] + H2O  (cytosol)

7. trans hex-2-enoyl-[acp]-reductase
   H+ + NADH + a trans hex-2-enoyl-[acp] => NAD+ + a hexanoyl-[acyl-carrier-protein]  (cytosol)
   Genes: CHC_T00009325001_1

8. 3-oxo-octanoyl-[acyl-carrier protein] synthase
   a malonyl-[acp] + H+ + a hexanoyl-[acyl-carrier-protein] => a holo-[acyl-carrier protein] + a 3-oxo-octanoyl-[acp] + CO2  (cytosol)
   Genes: (CHC_T00009465001_1) or (CHC_T00009465001)

9. 3-oxo-octanoyl-[acyl-carrier protein] reductase
   a 3-oxo-octanoyl-[acp] + H+ + NADPH => NADP+ + a (3R)-3-hydroxyoctanoyl-[acp]  (cytosol)
   Genes: (CHC_T00008557001) or (CHC_T00008477001) or (CHC_T00008496001) or (CHC_T00008517001_1)

10. (3R)-3-hydroxyoctanoyl-[acyl-carrier protein] hydro-lyase (oct-2-enoyl-[acyl-carrier protein]-forming)
   a (3R)-3-hydroxyoctanoyl-[acp] => H2O + a trans oct-2-enoyl-[acp]  (cytosol)

11. trans oct-2-enoyl-[acp] reductase
   a trans oct-2-enoyl-[acp] + H+ + NADH => an octanoyl-[acp] + NAD+  (cytosol)
   Genes: CHC_T00009325001_1

12. 3-oxo-decanoyl-[acyl-carrier protein] synthase
   H+ + a malonyl-[acp] + an octanoyl-[acp] => a 3-oxo-decanoyl-[acp] + a holo-[acyl-carrier protein] + CO2  (cytosol)
   Genes: (CHC_T00009465001_1) or (CHC_T00009465001)

13. 3-oxo-decanoyl-[acyl-carrier protein] reductase
   H+ + a 3-oxo-decanoyl-[acp] + NADPH => NADP+ + a (3R)-3-hydroxydecanoyl-[acp]  (cytosol)
   Genes: (CHC_T00008557001) or (CHC_T00008477001) or (CHC_T00008496001) or (CHC_T00008517001_1)

14. (3R)-3-hydroxydecanoyl-[acyl-carrier protein] hydro-lyase
   a (3R)-3-hydroxydecanoyl-[acp] => a (2E)-dec-2-enoyl-[acp] + H2O  (cytosol)

15. trans-Δ2-decenoyl-[acp]-reductase
   H+ + a (2E)-dec-2-enoyl-[acp] + NADH => NAD+ + a decanoyl-[acp]  (cytosol)
   Genes: CHC_T00009325001_1

16. 3-oxo-dodecanoyl-[acyl-carrier protein] synthase
   H+ + a decanoyl-[acp] + a malonyl-[acp] => a 3-oxo-dodecanoyl-[acp] + a holo-[acyl-carrier protein] + CO2  (cytosol)
   Genes: (CHC_T00009465001_1) or (CHC_T00009465001)

17. 3-oxo-dodecanoyl-[acyl-carrier protein] reductase
   a 3-oxo-dodecanoyl-[acp] + H+ + NADPH => NADP+ + a (3R)-3-hydroxydodecanoyl-[acp]  (cytosol)
   Genes: (CHC_T00008557001) or (CHC_T00008477001) or (CHC_T00008496001) or (CHC_T00008517001_1)

18. (3R)-3-Hydroxybutanoyl-[acyl-carrier-protein] hydro-lyase
   a (3R)-3-hydroxydodecanoyl-[acp] => H2O + a (2E)-dodec-2-enoyl-[acp]  (cytosol)

19. trans dodec-2-enoyl-[acp] reductase
   a (2E)-dodec-2-enoyl-[acp] + H+ + NADH => NAD+ + a dodecanoyl-[acp]  (cytosol)
   Genes: CHC_T00009325001_1

20. Beta-ketoacyl synthase
   H+ + a malonyl-[acp] + a dodecanoyl-[acp] => CO2 + a 3-oxo-myristoyl-[acp] + a holo-[acyl-carrier protein]  (cytosol)
   Genes: (CHC_T00009465001_1) or (CHC_T00009465001)

21. 3-oxo-meristoyl-[acyl-carrier protein] reductase
   a 3-oxo-myristoyl-[acp] + NADPH + H+ => a (3R)-3-hydroxymyristoyl-[acp] + NADP+  (cytosol)
   Genes: (CHC_T00008557001) or (CHC_T00008477001) or (CHC_T00008496001) or (CHC_T00008517001_1)

22. (3R)-3-Hydroxypalmitoyl-[acyl-carrier-protein] hydro-lyase
   a (3R)-3-hydroxymyristoyl-[acp] => a trans tetradec-2-enoyl-[acp] + H2O  (cytosol)

23. trans tetradec-2-enoyl-[acp] reductase
   H+ + NADH + a trans tetradec-2-enoyl-[acp] => NAD+ + a myristoyl-[acp]  (cytosol)
   Genes: CHC_T00009325001_1

24. 3-oxo-palmitoyl-[acyl-carrier protein] synthase
   H+ + a malonyl-[acp] + a myristoyl-[acp] => a holo-[acyl-carrier protein] + a 3-oxo-palmitoyl-[acp] + CO2  (cytosol)
   Genes: (CHC_T00009465001_1) or (CHC_T00009465001)

25. 3-oxo-palmitoyl-[acyl-carrier protein] reductase
   a 3-oxo-palmitoyl-[acp] + H+ + NADPH => NADP+ + a (3R)-3-hydroxypalmitoyl-[acp]  (cytosol)
   Genes: (CHC_T00008557001) or (CHC_T00008477001) or (CHC_T00008496001) or (CHC_T00008517001_1)

26. (3R)-3-hydroxypalmitoyl-[acyl-carrier protein] hydro-lyase (hexadec-2-enoyl-[acyl-carrier protein]-forming)
   a (3R)-3-hydroxypalmitoyl-[acp] => a trans hexadecenoyl-[acp] + H2O  (cytosol)

27. trans hexadecenoyl-[acp] reductase
   a trans hexadecenoyl-[acp] + NADH + H+ => a palmitoyl-[acp] + NAD+  (cytosol)
   Genes: CHC_T00009325001_1

28. fatty-acyl-ACP hydrolase
   H2O + a palmitoyl-[acp] => a holo-[acyl-carrier protein] + palmitate + H+  (cytosol)

29. long-chain-fatty-acid-CoA ligase
   coenzyme A + ATP + palmitate => diphosphate + palmitoyl-CoA + AMP  (cytosol)
   Genes: (CHC_T00009428001_1) or (CHC_T00008500001_1) or (CHC_T00008811001_1) or (CHC_T00008160001_1) or (CHC_T00009428001) or (CHC_T00008811001)

30. Dodecanoyl-[acyl-carrier-protein] hydrolase
   a dodecanoyl-[acp] + H2O => a holo-[acyl-carrier protein] + laurate + H+  (cytosol)

31. long-chain-fatty-acid-CoA ligase
   coenzyme A + laurate + ATP => lauroyl-CoA + diphosphate + AMP  (cytosol)
   Genes: (CHC_T00009428001_1) or (CHC_T00008811001_1) or (CHC_T00008500001_1) or (CHC_T00008160001_1) or (CHC_T00009428001) or (CHC_T00008811001)

Genes: CHC_T00009465001_1, CHC_T00009465001, CHC_T00008557001, CHC_T00008477001, CHC_T00008496001, CHC_T00008517001_1, CHC_T00009325001_1, CHC_T00009428001_1, CHC_T00008500001_1, CHC_T00008811001_1, CHC_T00008160001_1, CHC_T00009428001, CHC_T00008811001, CHC_T00009190001_1